pyruvate decarboxylation to acetyl CoA III

Organism: Solanum tuberosum
Source: PotatoCyc table of 20230103 (computationally predicted pathway/genome database)

Reactions in order:
1. pyruvate + coenzyme A + 2 oxidized ferredoxin [iron-sulfur] cluster <=> acetyl-CoA + CO2 + 2 reduced ferredoxin [iron-sulfur] cluster + H+ (EC 1.2.7.1; PYRUFLAVREDUCT-RXN)
   enzyme: pyruvate:ferredoxin oxidoreductase, encoded by Soltu.DM.12G001680

Genes (1): Soltu.DM.12G001680

Identifier: PWY-8275
Synonyms: acetyl-CoA biosynthesis III
Pathway class: Acetyl-CoA Biosynthesis
Linked pathways: citrate -> TCA cycle I (prokaryotic); acetyl-CoA -> TCA cycle; pyruvate -> Entner-Doudoroff Pathways -> Glycolysis
Evidence in the reference record: experimental
